Dimethylallyl diphosphate biosynthesis in Venturia nashicola

Class: Isoprenoid biosynthesis. Proteins placed by automatic annotation (unreviewed entries).

Sub-pathway: dimethylallyl diphosphate from isopentenyl diphosphate
Step 1 of 1: isopentenyl-diphosphate Delta-isomerase (EC 5.3.3.2). Genes: E6O75_ATG03619 (A0A4Z1PJG2)
  isopentenyl diphosphate = dimethylallyl diphosphate [RHEA:23284]
